Polypeptide chain elongation in Legionella shakespearei DSM 23087

Class: Protein biosynthesis. Proteins placed by automatic annotation (unreviewed entries).

Other members. Genes: efp (Lsha_1038, A0A0W0YZQ0)
